One subsystem of EMBL GEMs Paenibacillus alginolyticus DSM 5050 NBRC 15375, a genome-scale metabolic model of Paenibacillus alginolyticus DSM 5050 NBRC 15375: 4 reactions and 2 genes.
The model file names no subsystems; reactions are grouped by the subsystem or pathway that their identifiers have in BiGG, VMH, KEGG or MetaCyc, so a group may be only a fragment of its pathway.

1. FmnRD dependent monooxygenase  methanesulfonate
   Methanesulfonate + O2 + Flavin mononucleotide reduced → Formaldehyde + FMN + H+ + H2O + Sulfite  (cytosol)

2. Sulfite reductase  NADPH2, EC 1.8.1.2
   4 H+ + 3 NADPH + Sulfite → 3 H2O + Hydrogen sulfide + 3 NADP+  (cytosol)
   Genes: WP_029199065.1 or WP_029199066.1

3. FMN dependent monooxygenase  hexanesulfonate
   O2 + Flavin mononucleotide reduced + Hexanesulfonate → FMN + H+ + H2O + Sulfite + Hexanal  (cytosol)

4. FMN dependent monooxygenase  taurine
   O2 + Taurine + Flavin mononucleotide reduced → FMN + H+ + H2O + Sulfite + Aminoacetaldehyde  (cytosol)

Subsystem: Phosphate and sulfur